Organism: Tripterygium wilfordii
Source: MapMan bin assignment (PLAZA 5.0)

Genes assigned to this bin (4):
TWI53G1717, TWI73G0969, TWI75G0983, TWI75G1073

MapMan bin: Chromatin organisation > DNA methylation > RNA-directed DNA methylation (RdDM) pathway > non-canonical RdDM pathway > protein factor (NERD)
Identifier: 12.5.1.15.1
Parent bin: Chromatin organisation > DNA methylation > RNA-directed DNA methylation (RdDM) pathway > non-canonical RdDM pathway
